IMP biosynthesis via salvage pathway in Cuculus canorus

Class: Purine metabolism. Proteins placed by automatic annotation (unreviewed entries).

Sub-pathway: IMP from hypoxanthine
Step 1 of 1: hypoxanthine phosphoribosyltransferase (EC 2.4.2.8). Genes: N303_12806 (A0A091G7R5)
  GMP + diphosphate = guanine + 5-phospho-alpha-D-ribose 1-diphosphate [RHEA:25424]
  IMP + diphosphate = hypoxanthine + 5-phospho-alpha-D-ribose 1-diphosphate [RHEA:17973]

Not placed at a step:
Other members. Genes: N303_00102 (A0A091FS71), N303_12932 (A0A091GBL7), N303_11087 (A0A091H8W8)
